Organism: Dickeya aquatica. Proteins placed by automatic annotation (unreviewed entries).

Sub-pathway: (S)-malate from isocitrate
Step 2 of 2: malate synthase (EC 2.3.3.9). Genes: aceB (DAQ1742_04005, A0A375AFA6)
  glyoxylate + acetyl-CoA + H2O = (S)-malate + CoA + H(+) [RHEA:18181]

Pathway: glyoxylate cycle (carbohydrate metabolism) in Dickeya aquatica.
